Organism: Solanum lycopersicum
Source: MapMan bin assignment (MapMan store resource 539)

Genes assigned to this bin (1):
- LOC101245903 (nifU-like protein 4, mitochondrial)

MapMan bin: Coenzyme metabolism > iron-sulfur cluster assembly machinery > mitochondrial ISC system > transfer phase > scaffold protein (NFU4/5)
Identifier: 7.11.2.2.2
Parent bin: Coenzyme metabolism > iron-sulfur cluster assembly machinery > mitochondrial ISC system > transfer phase
